# Protein biosynthesis > aminoacyl-tRNA synthetase activities > alanine-tRNA ligase

Organism: Oropetium thomaeum
Source: MapMan bin assignment (PLAZA 5.0)

Genes assigned to this bin (2):
- Ot_Chr1_g24711
- Ot_Chr2_g15960

Identifier: 17.2.1
Parent bin: Protein biosynthesis > aminoacyl-tRNA synthetase activities
